Pathway: Lysine degradation - Methylocystis echinoides
KEGG pathway meci00310
Organism: Methylocystis echinoides (Prokaryotes > Bacteria > Alphaproteobacteria > Methylocystis)
Projected from a reference pathway through KEGG orthologs, so not all of it need apply to this organism.
Only part of this genome's gene assignments is listed here.
Class: Metabolism > Amino acid metabolism

Reactions:
- Acetoacetyl-CoA => Acetyl-CoA. 2 Acetyl-CoA <=> CoA + Acetoacetyl-CoA (R00238, EC 2.3.1.9). Catalysed by acetyl-CoA C-acetyltransferase: RVU70_03810.
- [Dihydrolipoyllysine-residue succinyltransferase] S-glutaryldihydrolipoyllysine => Glutaryl-CoA. Glutaryl-CoA + Enzyme N6-(dihydrolipoyl)lysine <=> CoA + [Dihydrolipoyllysine-residue succinyltransferase] S-glutaryldihydrolipoyllysine (R02571, EC 2.3.1.61). Catalysed by 2-oxoglutarate dehydrogenase E2 component (dihydrolipoamide succinyltransferase): odhB (RVU70_05445).
